One subsystem of AGORA2 Edwardsiella tarda FL6 60, a genome-scale metabolic model of Edwardsiella tarda FL6 60, version 2.01: 22 reactions and 26 genes.

1. aspartate kinase, irreversible
   L-aspartate + ATP -> 4-Phospho-L-aspartate + ADP  (cytosol)
   Genes: 718251.5.174.peg or 718251.5.3224.peg or 718251.5.527.peg

2. aspartate-semialdehyde dehydrogenase, EC 1.2.1.11
   L-Aspartate 4-semialdehyde + NADP+ + phosphate <-> 4-Phospho-L-aspartate + H+ + NADPH  (cytosol)
   Genes: 718251.5.3160_2.peg
   MetaNetX MNXR832

3. Choline sulfate sulfohydrolase, EC 3.1.6.6
   Choline sulfate + H2O -> Choline + H+ + sulfate  (cytosol)
   Genes: 6666666.59001.peg.2809 or 6666666.59001.peg.2763
   MetaNetX MNXR1156

4. glycerate dehydrogenase, EC 1.1.1.29
   H+ + 3-hydroxypyruvate + NADH <-> D-glycerate + NAD+  (cytosol)
   Genes: 6666666.59001.peg.1360
   MetaNetX MNXR2769

5. Glycerate dehydrogenase (NADP), EC 1.1.1.79, 1.1.1.81
   H+ + 3-hydroxypyruvate + NADPH <-> D-glycerate + NADP+  (cytosol)
   Genes: 6666666.59001.peg.1360
   MetaNetX MNXR3016

6. homoserine dehydrogenase (NADH), EC 1.1.1.3
   L-homoserine + NAD+ <-> L-Aspartate 4-semialdehyde + H+ + NADH  (cytosol)
   Genes: 718251.5.3224_1.peg or 718251.5.527_1.peg
   MetaNetX MNXR3044

7. homoserine dehydrogenase (NADPH), EC 1.1.1.3
   L-homoserine + NADP+ <-> L-Aspartate 4-semialdehyde + H+ + NADPH  (cytosol)
   Genes: 718251.5.3224.peg or 718251.5.527.peg
   MetaNetX MNXR3045

8. homoserine kinase, EC 2.7.1.39
   ATP + L-homoserine -> ADP + H+ + O-phosphonato-L-homoserine(2-)  (cytosol)
   Genes: 718251.5.528_6.peg
   Rhea 13988; KEGG R01771; MetaNetX MNXR100737

9. Threonine Synthase, EC 4.2.3.1
   H2O + O-phosphonato-L-homoserine(2-) -> phosphate + L-threonine  (cytosol)
   Genes: 718251.5.529.peg
   KEGG R01466; MetaNetX MNXR104846

10. Threonine aldolase
   L-threonine -> Acetaldehyde + Glycine  (cytosol)
   Genes: 718251.5.2087.peg

11. glycine-cleavage complex, EC 1.4.4.2
   Glycine + H+ + Lipoylprotein -> S-Aminomethyldihydrolipoylprotein + CO2  (cytosol)
   Genes: 6666666.59001.peg.2788
   MetaNetX MNXR55549

12. glycine cleavage complex, EC 2.1.2.10
   S-Aminomethyldihydrolipoylprotein + 5,6,7,8-Tetrahydrofolate -> Dihydrolipolprotein + 5,10-Methylenetetrahydrofolate + Ammonium  (cytosol)
   Genes: 6666666.59001.peg.2789 and 6666666.59001.peg.2790
   MetaNetX MNXR82977

13. glycine-cleavage complex, EC 1.8.1.4
   Dihydrolipolprotein + NAD+ -> H+ + Lipoylprotein + NADH  (cytosol)
   Genes: (6666666.59001.peg.3291 or 6666666.59001.peg.619) or (6666666.59001.peg.2789) or (6666666.59001.peg.2789 and 6666666.59001.peg.2788)
   MetaNetX MNXR2572

14. Glycine Hydroxymethyltransferase, Reversible, EC 2.1.2.1
   L-serine + 5,6,7,8-Tetrahydrofolate <-> Glycine + H2O + 5,10-Methylenetetrahydrofolate  (cytosol)
   Genes: 718251.5.2659.peg
   Rhea 15484; KEGG R00945; MetaNetX MNXR100142

15. glycine C-acetyltransferase, EC 2.3.1.29
   Acetyl-CoA + Glycine <-> L-2-amino-3-oxobutanoic acid + CoA  (cytosol)
   Genes: 718251.5.57_4.peg
   MetaNetX MNXR69171

16. L-2-amino-3-oxobutanoate decarboxylation (spontaneous), EC 1.1.1.381
   L-2-amino-3-oxobutanoic acid + H+ -> ammonioacetone + CO2  (cytosol)
   MetaNetX MNXR68366

17. L-threonine dehydrogenase, EC 1.1.1.103
   NAD+ + L-threonine -> L-2-amino-3-oxobutanoic acid + H+ + NADH  (cytosol)
   Genes: 718251.5.58.peg
   MetaNetX MNXR69968

18. L-Threonine Deaminase, EC 4.3.1.19
   L-threonine -> 2-Oxobutanoate + Ammonium  (cytosol)
   Genes: 718251.5.65_3.peg or 718251.5.855_2.peg
   KEGG R00996; MetaNetX MNXR104714

19. 3-Phospho-D-glycerateNAD+ 2-oxidoreductase, EC 1.1.1.95
   3-Phospho-D-glycerate + NAD+ <-> 3-phosphonatooxypyruvate(3-) + H+ + NADH  (cytosol)
   Genes: 718251.5.2783.peg
   MetaNetX MNXR4184

20. Phosphoserine Transaminase, EC 2.6.1.52
   3-phosphonatooxypyruvate(3-) + L-glutamate -> 2-Oxoglutarate + O-Phospho-L-serine  (cytosol)
   Genes: 718251.5.2043_2.peg
   Rhea 14332; KEGG R04173; MetaNetX MNXR103225

21. Phosphoserine Phosphatase (L-Serine), EC 3.1.3.3
   H2O + O-Phospho-L-serine -> phosphate + L-serine  (cytosol)
   Genes: 718251.5.501_4.peg
   Rhea 21211; KEGG R00582; MetaNetX MNXR103260

22. d_Serine deaminase, EC 4.3.1.18
   D-serine -> Ammonium + Pyruvate  (cytosol)
   Genes: 6666666.59001.peg.810
   MetaNetX MNXR84189

Subsystem: Glycine, serine, alanine, and threonine metabolism